Organism: Penelope pileata. Proteins placed by automatic annotation (unreviewed entries).

Member: carnitine O-palmitoyltransferase (EC 2.3.1.21). Genes: Cpt1a (PENPIL_R05655, A0A851NTQ2)
  (R)-carnitine + hexadecanoyl-CoA = O-hexadecanoyl-(R)-carnitine + CoA [RHEA:12661]
Member: carnitine O-palmitoyltransferase (EC 2.3.1.21); carnitine O-octanoyltransferase (EC 2.3.1.137). Genes: Cpt2 (PENPIL_R10074, A0A851N5S8)
  (R)-carnitine + hexadecanoyl-CoA = O-hexadecanoyl-(R)-carnitine + CoA [RHEA:12661]
  octanoyl-CoA + (R)-carnitine = O-octanoyl-(R)-carnitine + CoA [RHEA:17177]
  4,8-dimethylnonanoyl-CoA + (R)-carnitine = O-4,8-dimethylnonanoyl-(R)-carnitine + CoA [RHEA:44860]
  (9Z)-tetradecenoyl-CoA + (R)-carnitine = O-(9Z)-tetradecenoyl-(R)-carnitine + CoA [RHEA:44848]
  decanoyl-CoA + (R)-carnitine = O-decanoyl-(R)-carnitine + CoA [RHEA:44828]
  (R)-carnitine + octadecanoyl-CoA = O-octadecanoyl-(R)-carnitine + CoA [RHEA:44840]
  dodecanoyl-CoA + (R)-carnitine = O-dodecanoyl-R-carnitine + CoA [RHEA:40279]
  eicosanoyl-CoA + (R)-carnitine = O-eicosanoyl-(R)-carnitine + CoA [RHEA:44844]
  tetradecanoyl-CoA + (R)-carnitine = O-tetradecanoyl-(R)-carnitine + CoA [RHEA:44832]
  (5Z)-tetradecenoyl-CoA + (R)-carnitine = O-(5Z)-tetradecenoyl-(R)-carnitine + CoA [RHEA:44852]
  (R)-carnitine + (9Z)-octadecenoyl-CoA = O-(9Z)-octadecenoyl-(R)-carnitine + CoA [RHEA:44856]
Member: enoyl-CoA hydratase (EC 4.2.1.17); long-chain-3-hydroxyacyl-CoA dehydrogenase (EC 1.1.1.211). Genes: Hadha (PENPIL_R14749, A0A851NIT9)
  a (3S)-3-hydroxyacyl-CoA = a (2E)-enoyl-CoA + H2O [RHEA:16105]
  a 4-saturated-(3S)-3-hydroxyacyl-CoA = a (3E)-enoyl-CoA + H2O [RHEA:20724]
  (3S)-hydroxyhexadecanoyl-CoA + NAD(+) = 3-oxohexadecanoyl-CoA + NADH + H(+) [RHEA:31159]
  (3S)-hydroxydecanoyl-CoA + NAD(+) = 3-oxodecanoyl-CoA + NADH + H(+) [RHEA:31187]
  (3S)-hydroxyhexadecanoyl-CoA = (2E)-hexadecenoyl-CoA + H2O [RHEA:31163]
  (3S)-hydroxyoctanoyl-CoA + NAD(+) = 3-oxooctanoyl-CoA + NADH + H(+) [RHEA:31195]
  (3S)-3-hydroxydodecanoyl-CoA = (2E)-dodecenoyl-CoA + H2O [RHEA:31075]
  (3S)-3-hydroxydodecanoyl-CoA + NAD(+) = 3-oxododecanoyl-CoA + NADH + H(+) [RHEA:31179]
  (3S)-hydroxyoctanoyl-CoA = (2E)-octenoyl-CoA + H2O [RHEA:31199]
  (3S)-hydroxytetradecanoyl-CoA + NAD(+) = 3-oxotetradecanoyl-CoA + NADH + H(+) [RHEA:31167]
  1'-[1,2-di-(9Z,12Z-octadecadienoyl)-sn-glycero-3-phospho]-3'-[1-(9Z,12Z-octadecadienoyl)-sn-glycero-3-phospho]-glycerol + hexadecanoyl-CoA = 1'-[1,2-di-(9Z,12Z-octadecadienoyl)-sn-glycero-3-phospho]-3'-[1-(9Z,12Z-octadecadienoyl)-2-hexadecanoyl-sn-glycero-3-phospho]-glycerol + CoA [RHEA:43680]
  1'-[1,2-di-(9Z,12Z-octadecadienoyl)-sn-glycero-3-phospho]-3'-[1-(9Z,12Z-octadecadienoyl)-sn-glycero-3-phospho]-glycerol + (9Z)-octadecenoyl-CoA = 1'-[1,2-di-(9Z,12Z-octadecadienoyl)-sn-glycero-3-phospho]-3'-[1-(9Z,12Z-octadecadienoyl)-2-(9Z-octadecenoyl)-sn-glycero-3-phospho]-glycerol + CoA [RHEA:43676]
  a long-chain (3S)-3-hydroxy fatty acyl-CoA + NAD(+) = a long-chain 3-oxo-fatty acyl-CoA + NADH + H(+) [RHEA:52656]
  1'-[1,2-di-(9Z,12Z-octadecadienoyl)-sn-glycero-3-phospho]-3'-[1-(9Z,12Z-octadecadienoyl)-sn-glycero-3-phospho]-glycerol + (9Z,12Z)-octadecadienoyl-CoA = 1',3'-bis-[1,2-di-(9Z,12Z-octadecadienoyl)-sn-glycero-3-phospho]-glycerol + CoA [RHEA:43672]
Member: carnitine O-octanoyltransferase (EC 2.3.1.137). Genes: Crot (PENPIL_R00985, A0A851P6A5)
  octanoyl-CoA + (R)-carnitine = O-octanoyl-(R)-carnitine + CoA [RHEA:17177]
  4,8-dimethylnonanoyl-CoA + (R)-carnitine = O-4,8-dimethylnonanoyl-(R)-carnitine + CoA [RHEA:44860]
Other members. Genes: Hsd17b4 (PENPIL_R07406, A0A851NVZ3)

Pathway: fatty acid beta-oxidation (lipid metabolism) in Penelope pileata.
